MapMan bin: Photosynthesis > photophosphorylation > cytochrome b6/f complex > assembly > CCS cytochrome f/c6 maturation system (system II) > assembly factor (Ccs5/CcdA)
Species: Vaccinium macrocarpon
Database: MapMan bin assignment (PLAZA 5.0)
Identifier: 1.1.2.9.2.3
Parent bin: Photosynthesis > photophosphorylation > cytochrome b6/f complex > assembly > CCS cytochrome f/c6 maturation system (system II)

Genes assigned to this bin (1):
- vmacro09559
